Carnitine biosynthesis in Cuculus canorus

Class: Amine and polyamine biosynthesis. Proteins placed by automatic annotation (unreviewed entries).

Member: trimethyllysine dioxygenase (EC 1.14.11.8). Genes: N303_06480 (A0A091G7P8)
  N(6),N(6),N(6)-trimethyl-L-lysine + 2-oxoglutarate + O2 = (3S)-3-hydroxy-N(6),N(6),N(6)-trimethyl-L-lysine + succinate + CO2 [RHEA:14181]
Member: gamma-butyrobetaine dioxygenase (EC 1.14.11.1). Genes: N303_00935 (A0A091FPF5)
  4-(trimethylamino)butanoate + 2-oxoglutarate + O2 = carnitine + succinate + CO2 [RHEA:24028]
